Gibberellin signaling

Organism: Sesamum indicum
Source: Plant Reactome R-SIN-5679411; GO: gibberellin mediated signaling pathway (GO:0010476)

Inferred computationally, by protein orthology, from the curated rice pathway; names of forms and residue numbers follow that pathway's proteins.

Part of: Hormone signaling, transport, and metabolism

Steps (the source gives no order; links and order are inferred where one step's product is used by another):

Step 1. GID1 binds GA4
Reaction: GA4 [cytosol] + Homologues of GID1 (LOC_Os05g33730) [cytosol] -> GA-GID1 complex [nucleoplasm]
Where:
  GA4 = gibberellin A4
  Homologues of GID1 (LOC_Os05g33730) = any of LOC105163207, SIN_1012810
  GA-GID1 complex = complex of GA4, Homologues of GID1 (LOC_Os05g33730)
Leads to: step 3, step 2

Step 2. Transport of GA-GID1 complex to nucleus
Reaction: GA-GID1 complex -> GA-GID1 complex
Compartment: nucleoplasm
Leads to: step 3

Step 3. GA-GID1 complex binds SLR1/DELLA like
Reaction: GA-GID1 complex + LOC105156231 -> GID1-GA-DELLA complex
Compartment: nucleoplasm
Where:
  GID1-GA-DELLA complex = complex of GA-GID1 complex, LOC105156231

Step 4. GID1-GA-DELLA/SLR1/GID2 polyubiquitination and degradation
Reaction: GID1-GA-DELLA/SLR1/ GID2 [nucleoplasm] -> polyubquitination and proteosomal degradation of DELLA/SLR1
Where:
  GID1-GA-DELLA/SLR1/ GID2 = complex of GID1-GA-DELLA complex, Ghost homologue of GID 2 (LOC_Os02g36974)

Step 5. IDD-like-regulated transcription
Reaction: IDD like -> IDD induced transcription
Compartment: nucleoplasm
Positive regulators: LOC105156231
Where:
  IDD like = any of SIN_1010406, Homologues of IDD like (LOC_Os01g14010), LOC105164665, SIN_1021241, Homologues of IDD like (LOC_Os08g36390)
  Homologues of IDD like (LOC_Os01g14010) = any of SIN_1011619, SIN_1011495
  Homologues of IDD like (LOC_Os08g36390) = any of SIN_1010854, SIN_1022071

Step 6. PIF-like-regulated transcription
Reaction: LOC105178574 -> PIF regulated transcription
Compartment: nucleoplasm

Step 7. BZR/BES-regulated transcription
Reaction: Homologues of BES like (LOC_Os07g39220) -> BZR regulated transcription
Compartment: nucleoplasm
Inhibitors (-): LOC105156231
Where:
  Homologues of BES like (LOC_Os07g39220) = any of LOC105177971, SIN_1011486, LOC105176178, BZR1

Genes (15): BZR1, LOC105156231, LOC105163207, LOC105164665, LOC105176178, LOC105177971, LOC105178574, SIN_1010406, SIN_1010854, SIN_1011486, SIN_1011495, SIN_1011619, SIN_1012810, SIN_1021241, SIN_1022071